Organism: Rhinopithecus roxellana. Proteins placed by automatic annotation (unreviewed entries).

Sub-pathway: 7,8-dihydroneopterin triphosphate from GTP
Step 1 of 1: GTP cyclohydrolase I (EC 3.5.4.16). Genes: GCH1 (A0A2K6RPE5)
  GTP + H2O = 7,8-dihydroneopterin 3'-triphosphate + formate + H(+) [RHEA:17473]

Pathway: 7,8-dihydroneopterin triphosphate biosynthesis (cofactor biosynthesis) in Rhinopithecus roxellana.
